# Sulfur metabolism - Aquitalea magnusonii
KEGG pathway amah00920
Organism: Aquitalea magnusonii (Prokaryotes > Bacteria > Betaproteobacteria > Aquitalea)
Projected from a reference pathway through KEGG orthologs, so not all of it need apply to this organism.
Class: Metabolism > Energy metabolism

Sulfur is an essential element for life and the metabolism of organic sulfur compounds plays an important role in the global sulfur cycle. Sulfur occurs in various oxidation states ranging from +6 in sulfate to -2 in sulfide (H2S). Sulfate reduction can occur in both an energy consuming assimilatory pathway and an energy producing dissimilatory pathway. The assimilatory pathway, which is found in a wide range of organisms, produces reduced sulfur compounds for the biosynthesis of S-containing amino acids and does not lead to direct excretion of sulfide. In the dissimilatory pathway, which is restricted to obligatory anaerobic bacterial and archaeal lineages, sulfate (or sulfur) is the terminal electron acceptor of the respiratory chain producing large quantities of inorganic sulfide. Both pathways start from the activation of sulfate by reaction with ATP to form adenylyl sulfate (APS). In the assimilatory pathway APS is converted to 3'-phosphoadenylyl sulfate (PAPS) and then reduced to sulfite, and sulfite is further reduced to sulfide by the assimilatory sulfite reductase. In the dissimilatory pathway APS is directly reduced to sulfite, and sulfite is further reduced to sulfide by the dissimilatory sulfite reductase. The capacity for oxidation of sulfur is quite widespread among bacteria and archaea, comprising phototrophs and chemolithoautotrophs. The SOX (sulfur-oxidation) system is a well-known sulfur oxidation pathway and is found in both photosynthetic and non-photosynthetic sulfur-oxidizing bacteria. Green sulfur bacteria and purple sulfur bacteria carry out anoxygenic photosynthesis with reduced sulfur compounds such as sulfide and elemental sulfur, as well as thiosulfate (in some species with the SOX system), as the electron donor for photoautotrophic growth. In some chemolithoautotrophic sulfur oxidizers (such as Thiobacillus denitrificans), it has been suggested that dissimilatory sulfur reduction enzymes operate in the reverse direction, forming a sulfur oxidation pathway from sulfite to APS and then to sulfate.

Cysteine biosynthesis, serine => cysteine (module M00021, complete in this genome)
(1) L-Serine => O-Acetyl-L-serine. L-Serine + Acetyl-CoA <=> O-Acetyl-L-serine + CoA (R00586, EC 2.3.1.30). Catalysed by serine O-acetyltransferase: DLM_4258, DLM_2029.
(2) O-Acetyl-L-serine + Hydrogen sulfide => L-Cysteine. O-Acetyl-L-serine + Hydrogen sulfide <=> L-Cysteine + Acetate (R00897, EC 2.5.1.47). Catalysed by cysteine synthase: DLM_4471, DLM_0489.

Dimethylsulfoniopropionate (DMSP) degradation, demethylation pathway, DMSP => methanethiol (module M00990, partly present)
(1) S,S-Dimethyl-beta-propiothetin => 3-(Methylthio)propanoate. Reaction R10333. No gene is listed for this step.
(2) 3-(Methylthio)propanoate => 3-(Methylthio)propanoyl-CoA. ATP + 3-(Methylthio)propanoate + CoA <=> AMP + Diphosphate + 3-(Methylthio)propanoyl-CoA (R10820, EC 6.2.1.44). Catalysed by 3-(methylthio)propionyl---CoA ligase: DLM_3444.
(3) 3-(Methylthio)propanoyl-CoA => 3-(Methylthio)acryloyl-CoA. 3-(Methylthio)propanoyl-CoA + Acceptor <=> 3-(Methylthio)acryloyl-CoA + Reduced acceptor (R11130, EC 1.3.99.41). Catalysed by 3-(methylsulfanyl)propanoyl-CoA dehydrogenase: DLM_0094, DLM_0712.
(4) 3-(Methylthio)acryloyl-CoA => Methanethiol + Acetaldehyde. Reaction R10936. No gene is listed for this step.

Further reactions
- Sulfate <=> Adenylyl sulfate. ATP + Sulfate <=> Diphosphate + Adenylyl sulfate (R00529, EC 2.7.7.4). Catalysed by sulfate adenylyltransferase subunit 1: DLM_1475; sulfate adenylyltransferase subunit 2: DLM_1474.
- 3'-Phosphoadenylyl sulfate => Sulfite. Thioredoxin + 3'-Phosphoadenylyl sulfate <=> Thioredoxin disulfide + Sulfite + Adenosine 3',5'-bisphosphate (R02021, EC 1.8.4.8). Catalysed by phosphoadenosine phosphosulfate reductase: DLM_3065.
- Sulfite <=> Hydrogen sulfide. Hydrogen sulfide + 3 NADP+ + 3 H2O <=> Sulfite + 3 NADPH + 3 H+ (R00858, EC 1.8.1.2). Catalysed by sulfite reductase (NADPH) hemoprotein beta-component: DLM_3064.
- O-Succinyl-L-homoserine + Hydrogen sulfide => Succinate + L-Homocysteine. O-Succinyl-L-homoserine + Hydrogen sulfide <=> L-Homocysteine + Succinate (R01288, EC 2.5.1.-). Catalysed by O-succinylhomoserine sulfhydrylase: DLM_1057.
- Thiosulfate => Sulfite. Thiosulfate + Cyanide ion <=> Sulfite + Thiocyanate (R01931, EC 2.8.1.1). Catalysed by thiosulfate/3-mercaptopyruvate sulfurtransferase: DLM_4339.
- L-Homoserine => O-Succinyl-L-homoserine. Succinyl-CoA + L-Homoserine <=> CoA + O-Succinyl-L-homoserine (R01777, EC 2.3.1.46). Catalysed by homoserine O-acetyltransferase/O-succinyltransferase: DLM_3557.
- Taurine => Sulfite. Taurine + 2-Oxoglutarate + Oxygen <=> Sulfite + Aminoacetaldehyde + Succinate + CO2 (R05320, EC 1.14.11.17). Catalysed by taurine dioxygenase: DLM_1421.
- Alkanesulfonate => Sulfite. Alkanesulfonate + Reduced FMN + Oxygen <=> Aldehyde + FMN + Sulfite + H2O (R07210, EC 1.14.14.5). Catalysed by FMN reductase: DLM_2039, DLM_1545; alkanesulfonate monooxygenase: DLM_2037, DLM_1541.
- Dimethyl sulfone => Methanesulfonic acid. Dimethyl sulfone + 2 Reduced FMN + 2 Oxygen <=> Methanesulfonic acid + Formaldehyde + 2 FMN + 2 H2O (R10203, EC 1.14.14.35). Catalysed by dimethylsulfone monooxygenase: DLM_1546.
- Methanesulfonic acid => Sulfite. Methanesulfonic acid + Reduced FMN + Oxygen <=> FMN + Sulfite + H2O + Formaldehyde (R10206, EC 1.14.14.34, 1.14.14.5). Catalysed by FMN reductase: DLM_2039, DLM_1545; alkanesulfonate monooxygenase: DLM_2037, DLM_1541.

Other genes on the map
- DLM_4246: sulfate and thiosulfate binding protein CysP [K02048]
- DLM_3918: sulfate and thiosulfate binding protein CysP [K23163]
- DLM_4247: sulfate transport system permease protein CysT [K02046]
- DLM_4248: sulfate transport system permease protein CysW [K02047]
- DLM_4249: sulfate and thiosulfate import ATP-binding protein CysA [K02045; EC 7.3.2.3]
- DLM_1418: taurine-binding periplasmic protein TauA [K15551]
- DLM_1420: taurine transport system permease protein TauC [K15552]
- DLM_1419: taurine transport ATP-binding protein TauB [K10831; EC 7.6.2.7]
- DLM_2038: alkanesulfonate-binding protein [K15553]
- DLM_1543: alkanesulfonate-binding protein [K15553]
- DLM_2036: alkanesulfonate transport system permease protein [K15554]
- DLM_2035: alkanesulfonate ABC transporter ATP-binding protein [K15555; EC 7.6.2.14]

Modules complete in this genome
- Cysteine biosynthesis, serine => cysteine (M00021)
